# Nutrient uptake > metal homeostasis > iron > regulation > iron homeostasis regulator (POPEYE)

Organism: Olea europaea
Source: MapMan bin assignment (PLAZA 5.0)

Genes assigned to this bin (5):
Oeu002954.1, Oeu022621.1, Oeu021379.1, Oeu016168.2, Oeu012558.1

Identifier: 25.4.2.1.4
Parent bin: Nutrient uptake > metal homeostasis > iron > regulation
